S-adenosyl-L-methionine biosynthesis in Listeria aquatica FSL S10-1188

Class: Amino-acid biosynthesis. Proteins placed by automatic annotation (unreviewed entries).

Sub-pathway: S-adenosyl-L-methionine from L-methionine
Step 1 of 1: methionine adenosyltransferase (EC 2.5.1.6). Genes: metK (MAQA_14265, W7ATT4)
  L-methionine + ATP + H2O = S-adenosyl-L-methionine + phosphate + diphosphate [RHEA:21080]
